Organism: Halococcus saccharolyticus DSM 5350. Proteins placed by automatic annotation (unreviewed entries).

Sub-pathway: L-valine from pyruvate
Step 1 of 4: acetolactate synthase (EC 2.2.1.6). Genes: C449_08404 (M0MK60)
  2 pyruvate + H(+) = (2S)-2-acetolactate + CO2 [RHEA:25249]
Step 2 of 4: ketol-acid reductoisomerase (NADP(+)) (EC 1.1.1.86); ketol-acid reductoisomerase [NAD(P)(+)] (EC 1.1.1.383); ketol-acid reductoisomerase (NAD(+)) (EC 1.1.1.382). Genes: ilvC (C449_08414, M0MHE1)
  (2R)-2,3-dihydroxy-3-methylbutanoate + NADP(+) = (2S)-2-acetolactate + NADPH + H(+) [RHEA:22068]
  (2R,3R)-2,3-dihydroxy-3-methylpentanoate + NADP(+) = (S)-2-ethyl-2-hydroxy-3-oxobutanoate + NADPH + H(+) [RHEA:13493]
  (2R)-2,3-dihydroxy-3-methylbutanoate + NAD(+) = (2S)-2-acetolactate + NADH + H(+) [RHEA:30627]
Step 4 of 4: branched-chain-amino-acid transaminase (EC 2.6.1.42). Genes: ilvE (C449_17022, M0M9I0)
  L-isoleucine + 2-oxoglutarate = (S)-3-methyl-2-oxopentanoate + L-glutamate [RHEA:24801]
  L-valine + 2-oxoglutarate = 3-methyl-2-oxobutanoate + L-glutamate [RHEA:24813]
  L-leucine + 2-oxoglutarate = 4-methyl-2-oxopentanoate + L-glutamate [RHEA:18321]

Not placed at a step:
Other members. Genes: C449_08409 (M0ML11)

Pathway: L-valine biosynthesis (amino-acid biosynthesis) in Halococcus saccharolyticus DSM 5350.
